Selenocysteinyl-tRNA(Sec) biosynthesis in Mycobacterium stomatepiae

Class: Aminoacyl-tRNA biosynthesis. Proteins placed by automatic annotation (unreviewed entries).

Sub-pathway: L-seryl-tRNA(Sec) from L-serine and tRNA(Sec)
Step 1 of 1: serine--tRNA ligase (EC 6.1.1.11). Genes: serS (MSTO_40620, A0A7I7QCV0)
  tRNA(Ser) + L-serine + ATP = L-seryl-tRNA(Ser) + AMP + diphosphate + H(+) [RHEA:12292]
  tRNA(Sec) + L-serine + ATP = L-seryl-tRNA(Sec) + AMP + diphosphate + H(+) [RHEA:42580]

Sub-pathway: selenocysteinyl-tRNA(Sec) from L-seryl-tRNA(Sec) (bacterial route)
Step 1 of 1: L-seryl-tRNA(Sec) selenium transferase (EC 2.9.1.1). Genes: selA (MSTO_38100, A0A7I7QBB0)
  L-seryl-tRNA(Sec) + selenophosphate + H(+) = L-selenocysteinyl-tRNA(Sec) + phosphate [RHEA:22728]
